ECM-receptor interaction - Brachyistius frenatus (kelp perch)
KEGG pathway bfre04512
Organism: Brachyistius frenatus (kelp perch) (Eukaryotes > Animals > Fishes > other Teleostei)
Derived from the reference map by orthology, which does not show that the pathway is active here.
Class: Environmental Information Processing > Signaling molecules and interaction

[Interactions and regulation (reference wiring, genes placed by orthology)]
col1a2 group (col1a2, col1a1a, col1a1b, col2a1b, col4a2, col4a1, col4a6, col4a5, col4a3, col4a4, col6a3, col6a1, col6a2, col9a1a, col9a2, col9a1c, col9a1b, col9a3, 138635459 [COL2A], 138632614 [COL4A], 138632638 [COL4A], 138620937 [COL6A], 138632648 [COL6A], 138632649 [COL6A]) activates the complex of itgb1a/138617890 [ITGB1]/138625692 [ITGB1] + itga1.
lamc1 group (lamc1, lamb1b, lamb1a, lama2, lama1, lama5, lama4, lamb2l, lamb2, lamb3, lamb4, lamc2, lamc3, 138617235 [LAMA3_5]) activates the complex of itgb1a/138617890 [ITGB1]/138625692 [ITGB1] + itga1.
col1a2 group activates the complex of itga2.2 + itgb1a/138617890 [ITGB1]/138625692 [ITGB1].
lamc1 group activates the complex of itga2.2 + itgb1a/138617890 [ITGB1]/138625692 [ITGB1].
fn1b/138621117 [FN1] activates the complex of itga8 + itgb1a/138617890 [ITGB1]/138625692 [ITGB1].
vtna/vtnb activates the complex of itga8 + itgb1a/138617890 [ITGB1]/138625692 [ITGB1].
tnr activates the complex of itga8 + itgb1a/138617890 [ITGB1]/138625692 [ITGB1].
The complex of npnta/138636393 [NPNT] + frem1b/frem2b/frem2a + fras1 activates the complex of itga8 + itgb1a/138617890 [ITGB1]/138625692 [ITGB1].
vtna/vtnb activates the complex of itgav + itgb3a/138617092 [ITGB3].
fn1b/138621117 [FN1] activates the complex of itgav + itgb3a/138617092 [ITGB3].
vwf activates the complex of itgav + itgb3a/138617092 [ITGB3].
col1a2 group activates cd44b.
cd44b is linked to Hyaluronic acid via Hyaluronic acid.
fn1b/138621117 [FN1] activates cd44b.
lamc1 group activates cd44b.
col1a2 group activates sdc4/138631925 [SDC4].
fn1b/138621117 [FN1] activates sdc4/138631925 [SDC4].
chad activates the complex of itga2.2 + itgb1a/138617890 [ITGB1]/138625692 [ITGB1].
lamc1 group activates the complex of itga3b/138631366 [ITGA3] + itgb1a/138617890 [ITGB1]/138625692 [ITGB1].
138626467 [RELN] activates the complex of itga3b/138631366 [ITGA3] + itgb1a/138617890 [ITGB1]/138625692 [ITGB1].
thbs1b group (thbs1b, thbs2a, comp, thbs4a, thbs4b, thbs3a, 138632852 [THBS1], 138629386 [THBS2S]) activates the complex of itga3b/138631366 [ITGA3] + itgb1a/138617890 [ITGB1]/138625692 [ITGB1].
col1a2 group activates the complex of itga3b/138631366 [ITGA3] + itgb1a/138617890 [ITGB1]/138625692 [ITGB1].
tnr activates the complex of itga9 + itgb1a/138617890 [ITGB1]/138625692 [ITGB1].
col1a2 group activates the complex of itga9 + itgb1a/138617890 [ITGB1]/138625692 [ITGB1].
lamc1 group activates the complex of itga9 + itgb1a/138617890 [ITGB1]/138625692 [ITGB1].
tnr activates the complex of itgav + itgb3a/138617092 [ITGB3].
thbs1b group activates the complex of itgav + itgb3a/138617092 [ITGB3].
vtna/vtnb activates itgb3a/138617092 [ITGB3].
fn1b/138621117 [FN1] activates itgb3a/138617092 [ITGB3].
vwf activates itgb3a/138617092 [ITGB3].
thbs1b group activates itgb3a/138617092 [ITGB3].
thbs1b group activates sdc4/138631925 [SDC4].
tnr activates sdc4/138631925 [SDC4].
lamc1 group activates sv2ca/138620522 [SV2]/138636451 [SV2].
fn1b/138621117 [FN1] activates the complex of itga3b/138631366 [ITGA3] + itgb1a/138617890 [ITGB1]/138625692 [ITGB1].
fn1b/138621117 [FN1] activates the complex of itga4 + itgb1a/138617890 [ITGB1]/138625692 [ITGB1].
col1a2 group activates the complex of itga10 + itgb1a/138617890 [ITGB1]/138625692 [ITGB1].
col1a2 group activates the complex of itga11a/itga11b + itgb1a/138617890 [ITGB1]/138625692 [ITGB1].
fn1b/138621117 [FN1] activates the complex of itgav + itgb1a/138617890 [ITGB1]/138625692 [ITGB1].
vtna/vtnb activates the complex of itgav + itgb5.
fn1b/138621117 [FN1] activates the complex of itgb6 + itgav.
thbs1b group activates cd36.
vwf activates the complex of gp9 + gp1bb + 138614313 [GP1BA] + 138618723 [GP5].
fn1b/138621117 [FN1] activates the complex of itga5/138630566 [ITGA5] + itgb1a/138617890 [ITGB1]/138625692 [ITGB1].
lamc1 group activates the complex of itga6a/itga6b + itgb1a/138617890 [ITGB1]/138625692 [ITGB1].
vtna/vtnb activates the complex of itgav + itgb1a/138617890 [ITGB1]/138625692 [ITGB1].
tnr activates the complex of itgb6 + itgav.
col1a2 group activates the complex of itgb8 + itgav.
fn1b/138621117 [FN1] activates the complex of itgb8 + itgav.
lamc1 group activates the complex of itgb8 + itgav.
lamc1 group activates dag1/138636501 [DAG1].
agrn activates dag1/138636501 [DAG1].
hspg2 activates dag1/138636501 [DAG1].
lamc1 group activates the complex of itga7 + itgb1a/138617890 [ITGB1]/138625692 [ITGB1].
fn1b/138621117 [FN1] activates itga4.
vtna/vtnb activates the complex of itgb8 + itgav.
lamc1 group activates the complex of itgb4 + itga6a/itga6b.
hmmr is linked to Hyaluronic acid via Hyaluronic acid.

[Genes]
vwf (138628214): von Willebrand factor [K03900]
thbs2a (138616137): (RefSeq) thrombospondin-2 isoform X1 [K04659]
comp (138623056): (RefSeq) cartilage oligomeric matrix protein [K04659]
thbs4a (138627311): (RefSeq) thrombospondin-4a [K04659]
138629386: thrombospondin-2-like [K04659]
thbs4b (138630986): (RefSeq) thrombospondin-4-B [K04659]
thbs3a (138637172): (RefSeq) thrombospondin-3a isoform X1 [K04659]
lamc1 (138635398): laminin, gamma 1 [K05635]
lamb1b (138621967): laminin, beta 1 [K05636]
lamb1a (138631731): laminin, beta 1 [K05636]
lama2 (138626685): laminin, alpha 1/2 [K05637]
lama1 (138633756): laminin, alpha 1/2 [K05637]
fn1b (138620547): (RefSeq) fibronectin 1b isoform X1 [K05717]
138621117: LOW QUALITY PROTEIN: fibronectin-like [K05717]
138617890: integrin beta-1-like [K05719]
itgb1a (138620642): (RefSeq) integrin beta-1a isoform X1 [K05719]
138625692: integrin beta-1-like isoform X1 [K05719]
col1a2 (138618627): collagen type I alpha [K06236]
col1a1a (138627671): collagen type I alpha [K06236]
col1a1b (138633602): collagen type I alpha [K06236]
col4a2 (138629770): collagen type IV alpha [K06237]
col4a1 (138629772): collagen type IV alpha [K06237]
col4a6 (138630460): collagen type IV alpha [K06237]
col4a5 (138630461): collagen type IV alpha [K06237]
138632614: collagen type IV alpha [K06237]
138632638: collagen type IV alpha [K06237]
col4a3 (138635253): collagen type IV alpha [K06237]
col4a4 (138635268): collagen type IV alpha [K06237]
138620937: collagen type VI alpha [K06238]
col6a3 (138621025): collagen type VI alpha [K06238]
col6a1 (138628344): collagen type VI alpha [K06238]
col6a2 (138628354): collagen type VI alpha [K06238]
138632648: collagen type VI alpha [K06238]
138632649: collagen type VI alpha [K06238]
138617235: laminin, alpha 3/5 [K06240]
lama5 (138632094): laminin, alpha 3/5 [K06240]
lama4 (138625095): laminin, alpha 4 [K06241]
lamb2l (138626610): laminin, beta 2 [K06243]
lamb2 (138626611): laminin, beta 2 [K06243]
lamb3 (138623624): laminin, beta 3 [K06244]
lamb4 (138631726): laminin, beta 4 [K06245]
lamc2 (138635395): laminin, gamma 2 [K06246]
lamc3 (138622211): laminin, gamma 3 [K06247]
chad (138624360): chondroadherin [K06248]
138626467: reelin [K06249; EC 3.4.21.-]
vtna (138615820): vitronectin [K06251]
vtnb (138633255): vitronectin [K06251]
tnr (138632613): tenascin-R isoform X1 [K06252]
agrn (138618318): agrin [K06254]
hspg2 (138628070): basement membrane-specific heparan sulfate proteoglycan core protein [K06255]
cd44b (138622828): CD44 antigen [K06256]
138620522: synaptic vesicle glycoprotein 2A-like [K06258]
sv2ca (138627308): synaptic vesicle glycoprotein 2Ca [K06258]
138636451: synaptic vesicle glycoprotein 2B-like [K06258]
cd36 (138628181): (RefSeq) platelet glycoprotein 4 [K06259]
138618723: platelet glycoprotein V [K06260]
138614313: platelet glycoprotein Ib alpha chain [K06261]
gp1bb (138626265): platelet glycoprotein Ib beta chain [K06262]
gp9 (138635828): platelet glycoprotein IX [K06263]
dag1 (138630022): dystroglycan 1 [K06265]
138636501: dystroglycan 1 [K06265]
hmmr (138619991): hyaluronan-mediated motility receptor [K06267]
itga1 (138635491): integrin alpha 1 [K06480]
itga2.2 (138626305): integrin alpha 2 [K06481]
itga3b (138616848): integrin alpha 3 [K06482]
138631366: integrin alpha 3 [K06482]
itga4 (138625777): integrin alpha 4 [K06483]
itga5 (138624208): integrin alpha 5 [K06484]
138630566: integrin alpha 5 [K06484]
itga6a (138623198): integrin alpha 6 [K06485]
itga6b (138625270): integrin alpha 6 [K06485]
itgav (138628838): (RefSeq) integrin alpha-V [K06487]
138617092: integrin beta-3-like [K06493]
itgb3a (138627053): (RefSeq) integrin beta-3a [K06493]
itgb4 (138626052): integrin beta 4 [K06525]
itga7 (138616535): integrin alpha 7 [K06583]
itga8 (138619536): integrin alpha 8 [K06584]
itga9 (138616121): integrin alpha 9 [K06585]
itga10 (138619426): integrin alpha 10 [K06586]
itga11a (138625000): integrin alpha 11 [K06587]
itga11b (138630291): integrin alpha 11 [K06587]
itgb5 (138634245): (RefSeq) integrin beta-5 [K06588]
itgb6 (138620536): integrin beta 6 [K06589]
itgb8 (138618789): integrin beta 8 [K06591]
npnta (138615620): nephronectin [K06824]
138636393: nephronectin [K06824]
col9a1a (138615693): collagen type IX alpha [K08131]
col9a2 (138621431): collagen type IX alpha [K08131]
col9a1c (138623699): collagen type IX alpha [K08131]
col9a1b (138629949): collagen type IX alpha [K08131]
col9a3 (138635574): collagen type IX alpha [K08131]
sdc4 (138630036): syndecan 4 [K16338]
138631925: syndecan 4 [K16338]
thbs1b (138626668): (RefSeq) thrombospondin-1 [K16857]
138632852: thrombospondin-1-like isoform X1 [K16857]
col2a1b (138616544): collagen type II alpha [K19719]
138635459: collagen type II alpha [K19719]
fras1 (138635246): extracelluar matrix protein FRAS1 [K23379]
frem1b (138614609): FRAS1-related extracelluar matrix protein 1/2 [K23380]
frem2b (138626025): FRAS1-related extracelluar matrix protein 1/2 [K23380]
frem2a (138634105): FRAS1-related extracelluar matrix protein 1/2 [K23380]
